Glycolysis / Gluconeogenesis in Nasonia vitripennis
Subsystem of Path2Models BMID000000141011, a genome-scale metabolic model of Nasonia vitripennis. It holds 38 reactions and 31 genes.
The model assigns no subsystems; reactions are grouped by the KEGG pathway of their KEGG reaction, so a group may be only a fragment of its pathway. Arrows are two-way because the pipeline did not curate directions.

reaction | equation | compartment | EC | gene rule | PMID
D-fructose-1,6-bisphosphate D-glyceraldehyde-3-phosphate-lyase (glycerone-phosphate-forming) | D-fructofuranose 1,6-bisphosphate(4-) <-> D-glyceraldehyde 3-phosphate + glycerone phosphate | intracellular | 4.1.2.13 | Ald1 | -
D-glyceraldehyde-3-phosphate:NAD+ oxidoreductase (phosphorylating) | H(+) + NADH(2-) + 3-phosphonato-D-glyceroyl phosphate(4-) <-> D-glyceraldehyde 3-phosphate + NAD(+) + phosphate | intracellular | 1.2.1.12, 1.2.1.13, 1.2.1.59 | LOC100118170 | -
D-glyceraldehyde-3-phosphate aldose-ketose-isomerase | glycerone phosphate <-> D-glyceraldehyde 3-phosphate | intracellular | 5.3.1.1 | Tpi | -
D-glyceraldehyde-3-phosphate:NADP+ oxidoreductase (phosphorylating) | H(+) + 3-phosphonato-D-glyceroyl phosphate(4-) + NADPH <-> NADP(+) + D-glyceraldehyde 3-phosphate + phosphate | intracellular | 1.2.1.13, 1.2.1.59 | LOC100118170 | -
Acetaldehyde:NADP+ oxidoreductase | H2O + NADP(+) + acetaldehyde <-> 2 H(+) + acetate + NADPH | intracellular | 1.2.1.3, 1.2.1.4, 1.2.1.5 | LOC100119754 or Aldh or Aldh7A1 | -
Acetaldehyde:NAD+ oxidoreductase | H2O + acetaldehyde + NAD(+) <-> 2 H(+) + NADH(2-) + acetate | intracellular | 1.17.1.4, 1.2.1.18, 1.2.1.19, 1.2.1.21, 1.2.1.22, 1.2.1.24, 1.2.1.28, 1.2.1.3, 1.2.1.31, 1.2.1.32, 1.2.1.36, 1.2.1.39, 1.2.1.41, 1.2.1.46, 1.2.1.47, 1.2.1.48, 1.2.1.5, 1.2.1.69, 1.2.1.8, 1.5.1.12 | LOC100119754 or Aldh or Aldh7A1 | -
Acetate:CoA ligase (AMP-forming) | diphosphate(3-) + AMP + acetyl-CoA(4-) <-> CoA + acetate + ATP | intracellular | 6.2.1.1 | AcCoAS | -
Acetate:CoA ligase (ADP-forming) | CoA + acetate + ATP <-> acetyl-CoA(4-) + ADP + phosphate | intracellular | 6.2.1.13 | AcCoAS | -
acetyl-CoA:enzyme N6-(dihydrolipoyl)lysine S-acetyltransferase | dihydrolipoylprotein + acetyl-CoA(4-) <-> CoA + [Dihydrolipoyllysine-residue acetyltransferase] S-acetyldihydrolipoyllysine | intracellular | 2.3.1.12 | muc | -
R03270 | H(+) + [Dihydrolipoyllysine-residue acetyltransferase] S-acetyldihydrolipoyllysine + Thiamine diphosphate <-> 2-Hydroxyethyl-ThPP + Enzyme N6-(lipoyl)lysine | intracellular | 1.2.4.1 | LOC100120848 or Pdhb or LOC100121105 | -
pyruvate:thiamin diphosphate acetaldehydetransferase (decarboxylating) | H(+) + H(+) + pyruvate + Thiamine diphosphate <-> CO(2) + 2-Hydroxyethyl-ThPP | intracellular | 1.2.4.1, 2.2.1.6, 4.1.1.1 | LOC100120848 or Pdhb or LOC100121105 | -
GTP:oxaloacetate carboxy-lyase (adding GTP;phosphoenolpyruvate-forming) | H(+) + oxaloacetate + GTP <-> CO(2) + GDP(2-) + phosphoenolpyruvate | intracellular | 4.1.1.32 | LOC100115526 | -
ITP:oxaloacetate carboxy-lyase (adding ITP; phosphoenolpyruvate-forming) | H(+) + CO(2) + phosphoenolpyruvate + IDP <-> ITP(3-) + oxaloacetate | intracellular | 4.1.1.32, 4.1.1.49 | LOC100115526 | -
ATP:oxaloacetate carboxy-lyase (transphosphorylating;phosphoenolpyruvate-forming) | CO(2) + ADP + phosphoenolpyruvate <-> ATP + oxaloacetate | intracellular | 4.1.1.49 | LOC100115526 | -
pyruvate:ferredoxin 2-oxidoreductase (CoA-acetylating) | H(+) + CO(2) + reduced ferredoxin + acetyl-CoA(4-) <-> CoA + oxidized ferredoxin + pyruvate | intracellular | 1.2.7.-, 1.2.7.1 | LOC100118709 or LOC100120848 or Pdhb or LOC100121105 or muc | -
(S)-Lactate:NAD+ oxidoreductase | H(+) + NADH(2-) + pyruvate <-> (S)-lactate + NAD(+) | intracellular | 1.1.1.27 | LOC100118743 | -
ethanol:NAD+ oxidoreductase | H(+) + NADH(2-) + acetaldehyde <-> ethanol + NAD(+) | intracellular | 1.1.1.1, 1.1.1.6, 1.1.1.71, 1.1.1.78 | Fdh | -
Ethanol:NADP+ oxidoreductase | H(+) + NADPH + acetaldehyde <-> ethanol + NADP(+) | intracellular | 1.1.1.1, 1.1.1.184, 1.1.1.191, 1.1.1.2, 1.1.1.21, 1.1.1.215, 1.1.1.263, 1.1.1.265, 1.1.1.283, 1.1.1.71, 1.1.1.72, 1.1.1.79, 1.1.1.91 | Fdh | -
ethanol:cytochrome c oxidoreductase | 2 H(+) + 2 ferrocytochrome c + acetaldehyde <-> 2 ferricytochrome c + ethanol | intracellular | 1.1.2.8 | Fdh | -
ethanol:cytochrome c oxidoreductase | 2 H(+) + 2 a reduced cytochrome cL + acetaldehyde <-> ethanol + 2 Cytochrome cL | intracellular | 1.1.2.7 | Fdh | -
enzyme N6-(dihydrolipoyl)lysine:NAD+ oxidoreductase | H(+) + NADH(2-) + Enzyme N6-(lipoyl)lysine <-> dihydrolipoylprotein + NAD(+) | intracellular | 1.8.1.4 | LOC100118709 or LOC100120735 or Nc73EF | -
ATP:pyruvate 2-O-phosphotransferase | pyruvate + ATP <-> H(+) + ADP + phosphoenolpyruvate | intracellular | 2.7.1.40 | LOC100116103 or LOC100118978 or nmdyn-D7 | -
2-phospho-D-glycerate hydro-lyase (phosphoenolpyruvate-forming) | H2O + phosphoenolpyruvate <-> 2-phospho-D-glycerate | intracellular | 4.2.1.11 | Eno | -
2-Phospho-D-glycerate 2,3-phosphomutase | 3-phospho-D-glycerate <-> 2-phospho-D-glycerate | intracellular | 5.4.2.1, 5.4.2.4 | Pglym78 | -
ATP:D-fructose-6-phosphate 1-phosphotransferase | H(+) + D-fructofuranose 1,6-bisphosphate(4-) + ADP <-> ATP + beta-D-fructofuranose 6-phosphate(2-) | intracellular | 2.7.1.11 | Pfk or fbp | -
D-Fructose-1,6-bisphosphate 1-phosphohydrolase | H2O + D-fructofuranose 1,6-bisphosphate(4-) <-> beta-D-fructofuranose 6-phosphate(2-) + phosphate | intracellular | 3.1.3.11 | fbp or Pfk | -
alpha-D-Glucose 6-phosphate ketol-isomerase | beta-D-fructofuranose 6-phosphate(2-) <-> alpha-D-glucose 6-phosphate(2-) | intracellular | 5.3.1.9 | Pgi | -
alpha-D-Glucose 1-phosphate 1,6-phosphomutase | alpha-D-glucose 6-phosphate(2-) <-> alpha-D-glucose 1-phosphate(2-) | intracellular | 5.4.2.10, 5.4.2.2, 5.4.2.5, 5.4.2.6, 5.4.2.8 | Pgm2a or Pgm1 | -
alpha-D-Glucose 6-phosphate ketol-isomerase | alpha-D-glucose 6-phosphate(2-) <-> beta-D-glucose 6-phosphate(2-) | intracellular | 5.1.3.15, 5.3.1.9 | Pgi or LOC100115453 | -
D-glucose-6-phosphate aldose-ketose-isomerase | beta-D-fructofuranose 6-phosphate(2-) <-> beta-D-glucose 6-phosphate(2-) | intracellular | 5.3.1.9 | Pgi | -
ATP:beta-D-glucose 6-phosphotransferase | H(+) + beta-D-glucose 6-phosphate(2-) + ADP <-> beta-D-glucose + ATP | intracellular | 2.7.1.1, 2.7.1.2 | Hex-A | -
D-glucose 1-epimerase | beta-D-glucose <-> alpha-D-glucose | intracellular | 5.1.3.3 | LOC100118860 | -
ATP:alpha-D-glucose 6-phosphotransferase | H(+) + alpha-D-glucose 6-phosphate(2-) + ADP <-> ATP + alpha-D-glucose | intracellular | 2.7.1.1, 2.7.1.2 | Hex-A | -
alpha-D-Glucose 6-phosphate phosphohydrolase | H2O + alpha-D-glucose 6-phosphate(2-) <-> phosphate + alpha-D-glucose | intracellular | 3.1.3.9 | Hex-A | -
Polyphosphate:D-glucose 6-phosphotransferase | an oligophosphate + alpha-D-glucose <-> an oligophosphate + alpha-D-glucose 6-phosphate(2-) | intracellular | 2.7.1.63 | Hex-A | -
ADP:D-glucose 6-phosphotransferase | H(+) + AMP + alpha-D-glucose 6-phosphate(2-) <-> ADP + alpha-D-glucose | intracellular | 2.7.1.147 | Hex-A | -
ADP:D-fructose-6-phosphate 1-phosphotransferase | H(+) + AMP + D-fructofuranose 1,6-bisphosphate(4-) <-> ADP + beta-D-fructofuranose 6-phosphate(2-) | intracellular | 2.7.1.146 | fbp or Pfk | -
ATP:3-phospho-D-glycerate 1-phosphotransferase | 3-phosphonato-D-glyceroyl phosphate(4-) + ADP <-> 3-phospho-D-glycerate + ATP | intracellular | 2.7.2.3 | Pgk | -